Purine nucleoside salvage in Sediminihaliea albiluteola

Class: Purine metabolism. Proteins placed by automatic annotation (unreviewed entries).

Member: purine-nucleoside phosphorylase (EC 2.4.2.1). Genes: H2508_03180 (A0A7W2TUH3)
  a purine D-ribonucleoside + phosphate = a purine nucleobase + alpha-D-ribose 1-phosphate [RHEA:19805]
